AGORA2 Fusobacterium necrophorum subsp funduliforme Fnf 1007: Tryptophan metabolism
Organism: Fusobacterium necrophorum subsp funduliforme Fnf 1007
6 reactions and 5 genes.

1. Acetyl Coenzyme A C-Acetyltransferase (ACACT1r), EC 2.3.1.9
   2 Acetyl-CoA <-> Acetoacetyl-CoA + CoA  (cytosol)
   Genes: (HMPREF1127_RS02360 or WP_005959342.1) or HMPREF1127_RS02360

2. 5-(2-Formylethyl)-4,6-dihydroxypicolinate: NADP+ Oxidoreductase (FEDHPNTOR)
   5-(beta-Formylethyl)-4,6-dihydroxypicolinate + H2O + NADP+ <-> 5-(beta-Carboxyethyl)-4,6-dihydroxypicolinate + 2 H+ + NADPH  (cytosol)
   Genes: WP_005964545.1 or HMPREF1127_RS09910

3. 5-(2-Formylethyl)-4,6-dihydroxypicolinate: NAD+ Oxidoreductase (FEDHPOR)
   5-(beta-Formylethyl)-4,6-dihydroxypicolinate + H2O + NAD+ <-> 5-(beta-Carboxyethyl)-4,6-dihydroxypicolinate + 2 H+ + NADH  (cytosol)
   Genes: WP_005964545.1 or HMPREF1127_RS09910

4. (1S,2R)-1-C-(indol-3-yl)glycerol 3-phosphate (TRPS3r), EC 4.2.1.20
   C-(3-Indolyl)-glycerol 3-phosphate <-> Glyceraldehyde 3-phosphate + Indole  (cytosol)
   Genes: HMPREF1127_RS06005

5. tryptophan synthase (indole) (TRPS2), EC 4.2.1.122, 4.2.1.20
   Indole + L-serine -> H2O + L-tryptophan  (cytosol)
   Genes: HMPREF1127_RS06005

6. Tryptophanase (L-tryptophan) irreversible (TRPAS2i)
   H2O + L-tryptophan -> Indole + Ammonium + Pyruvate  (cytosol)